Glycerophospholipid metabolism in Pseudomonas baltica

Class: Membrane lipid metabolism. Proteins placed by automatic annotation (unreviewed entries).

Member: glycerol-3-phosphate dehydrogenase [NAD(P)(+)] (EC 1.1.1.94); glycerol-3-phosphate dehydrogenase (NAD(+)) (EC 1.1.1.8). Genes: gpsA (H7993_06420, A0A7X1G424)
  sn-glycerol 3-phosphate + NAD(+) = dihydroxyacetone phosphate + NADH + H(+) [RHEA:11092]
  sn-glycerol 3-phosphate + NADP(+) = dihydroxyacetone phosphate + NADPH + H(+) [RHEA:11096]
